Carbon fixation in photosynthetic organisms in Vibrio injensis
Subsystem of 1307414.3 (emmamglass/ProbioticsAndWomensHealth), a genome-scale metabolic model of Vibrio injensis. It holds 3 reactions and 5 genes.
The model file names no subsystems; reactions are grouped by the subsystem or pathway that their identifiers have in BiGG, VMH, KEGG or MetaCyc, so a group may be only a fragment of its pathway.
Identifiers like vfu:vfu_B00095 are KEGG genes, often of other species, which seem to stand in for this genome's matching genes.

1. Transketolase, Putative (rxn31366_c), EC 2.2.1.1
   D-fructose-6-phosphate + Glyceraldehyde3-phosphate ⇌ D-Xylulose5-phosphate + D-Erythrose4-phosphate  (cytosol)
   Genes: vfu:vfu_B00095 or vfl:AL536_18400 or apv:Apar_0129

2. Sedoheptulose 1,7-Bisphosphate D-Glyceraldehyde-3-Phosphate-Lyase (rxn31868_c), EC 4.1.2.-, 4.1.2.13
   D-Erythrose4-phosphate + Glycerone-phosphate ⇌ Sedoheptulose 1,7-bisphosphate  (cytosol)
   Genes: van:VAA_00184

3. 5-phosphoribulose kinase (rxn38263_c), EC 2.7.1.19
   ATP + D-Ribulose5-phosphate ⇌ D-Ribulose 1,5-bisphosphate + ADP + H+  (cytosol)
   Genes: vfu:vfu_A00649